DUMP biosynthesis in Rhodococcoides fascians

Class: Pyrimidine metabolism. Proteins placed by automatic annotation (unreviewed entries).

Sub-pathway: dUMP from dCTP
Step 1 of 1: dCTP deaminase (dUMP-forming) (EC 3.5.4.30). Genes: dcd (A3Q41_02003, A0A143QJF7)
  dCTP + 2 H2O = dUMP + NH4(+) + diphosphate [RHEA:19205]
